Organism: Candidatus Sulfurimonas baltica. Proteins placed by automatic annotation (unreviewed entries).

Sub-pathway: pyridoxine 5'-phosphate from D-erythrose 4-phosphate
Step 4 of 5: 4-hydroxythreonine-4-phosphate dehydrogenase (EC 1.1.1.262). Genes: pdxA (HUE88_07830, A0A7S7LT31)
  4-(phosphooxy)-L-threonine + NAD(+) = 3-amino-2-oxopropyl phosphate + CO2 + NADH [RHEA:32275]
Step 5 of 5: pyridoxine 5'-phosphate synthase (EC 2.6.99.2). Genes: pdxJ (HUE88_07825, A0A7S7LY17)
  3-amino-2-oxopropyl phosphate + 1-deoxy-D-xylulose 5-phosphate = pyridoxine 5'-phosphate + phosphate + 2 H2O + H(+) [RHEA:15265]

Pathway: pyridoxine 5'-phosphate biosynthesis (cofactor biosynthesis) in Candidatus Sulfurimonas baltica.
